A KEGG organism pathway
Organism: Fervidobacterium ngatamarikiense (Prokaryotes > Bacteria > Thermotogota > Fervidobacterium)
Derived from the reference map by orthology, which does not show that the pathway is active here.
Only part of this genome's gene assignments is listed here.

Reactions
2-Oxoglutarate <=> Succinyl-CoA. 2 Reduced ferredoxin + Succinyl-CoA + CO2 + 2 H+ <=> 2 Oxidized ferredoxin + 2-Oxoglutarate + CoA (R01197, EC 1.2.7.11, 1.2.7.3). Catalysed by 2-oxoglutarate/2-oxoacid ferredoxin oxidoreductase subunit alpha: JM64_05495; 2-oxoglutarate/2-oxoacid ferredoxin oxidoreductase subunit beta: JM64_05075.
Succinyl-CoA <=> Succinate. ATP + Succinate + CoA <=> ADP + Orthophosphate + Succinyl-CoA (R00405, EC 6.2.1.5). Catalysed by succinyl-CoA synthetase alpha subunit: JM64_05045.
Fumarate <=> (S)-Malate. (S)-Malate <=> Fumarate + H2O (R01082, EC 4.2.1.2). Catalysed by fumarate hydratase subunit alpha: JM64_03510.
Pyruvate <=> Acetyl-CoA. 2 Reduced ferredoxin + Acetyl-CoA + CO2 + 2 H+ <=> 2 Oxidized ferredoxin + Pyruvate + CoA (R01196, EC 1.2.7.1, 1.2.7.11). Catalysed by pyruvate ferredoxin oxidoreductase alpha subunit: porA (JM64_08840); 2-oxoglutarate/2-oxoacid ferredoxin oxidoreductase subunit alpha: JM64_05495; 2-oxoglutarate/2-oxoacid ferredoxin oxidoreductase subunit beta: JM64_05075.

This pathway is Citrate cycle (TCA cycle) - Fervidobacterium ngatamarikiense.
KEGG pathway fng00020
Class: Metabolism > Carbohydrate metabolism

Modules complete in this genome
Gluconeogenesis, oxaloacetate => fructose-6P (M00003)
